Organism: Citrus sinensis

Inferred computationally, by protein orthology, from the curated rice pathway; names of forms and residue numbers follow that pathway's proteins.

Steps, following the curated links (steps without a link are placed after those that make their inputs):

(1) G3P from DHAP
DHAP + H+ + NAD(P)H → G3P + NAD(P)+
Takes place in: cytosol
Where:
  DHAP = glycerone phosphate(2-)
  G3P = sn-glycerol 3-phosphate(2-)

(2) DHAP from G3P
G3P [chloroplast stroma] + NAD+ [chloroplast] → DHAP [chloroplast] + NADH [chloroplast] + H+ [chloroplast]

(3) G3P from DHAP
H+ [chloroplast] + NADH [chloroplast] + DHAP [chloroplast] → G3P [chloroplast stroma] + NAD+ [chloroplast]
Catalysed by: Homologues of Glycerol-3-phosphate dehydrogenase [chloroplast stroma], glycerol-3-phosphate dehydrogenase [NAD(P)+] activity (EC 1.1.1.94)
Where:
  Homologues of Glycerol-3-phosphate dehydrogenase = any of orange1.1g012596m, orange1.1g014700m, orange1.1g012720m

(4) Synthesis of 1-acyl-sn-glycerol-3-phosphate
G3P + acyl-CoA → 1-acyl LPA + CoA-SH
Takes place in: cytosol
Catalysed by: Homologues of Glycerol-3-phosphate-O-acyltransferase [endoplasmic reticulum membrane], glycerol-3-phosphate O-acyltransferase activity (EC 2.3.1.15)
Where:
  1-acyl LPA = 1-acyl-sn-glycerol 3-phosphate
  CoA-SH = coenzyme A(4-)
  Homologues of Glycerol-3-phosphate-O-acyltransferase = any of orange1.1g028832m, orange1.1g023310m, orange1.1g017205m, orange1.1g027981m

(5) Synthesis of phosphatidic acid
1-acyl LPA + acyl-CoA → PA + CoA-SH
Takes place in: cytosol
Catalysed by: Homologues of 1-acylglycerol-3-phosphate acyltransferase [endoplasmic reticulum membrane], 1-acylglycerol-3-phosphate O-acyltransferase activity (EC 2.3.1.51)
Where:
  PA = phosphatidate(2-)
  Homologues of 1-acylglycerol-3-phosphate acyltransferase = any of orange1.1g021644m, orange1.1g016254m, orange1.1g037958m, orange1.1g021671m
Followed by: step 6

(6) CDP-DAG synthesis
CTP [cytosol] + PA [cytosol] → CDP-DAG [endoplasmic reticulum membrane] + PPi [cytosol]
Catalysed by: Homologues of phosphatidate cytidylyltransferase [endoplasmic reticulum membrane], phosphatidate cytidylyltransferase activity (EC 2.7.7.41)
Where:
  CDP-DAG = CDP-diacylglycerol(2-)
  Homologues of phosphatidate cytidylyltransferase = any of orange1.1g014790m, orange1.1g021288m, orange1.1g021971m, orange1.1g014818m, orange1.1g019084m, orange1.1g024169m, orange1.1g015714m
Followed by: step 7

(7) Synthesis of phosphatidylserine
L-Ser [cytosol] + CDP-DAG [endoplasmic reticulum membrane] → CMP [cytosol] + PS [endoplasmic reticulum membrane]
Catalysed by: Homologues of CDP-DAG-serine O-phosphatidyltransferase [endoplasmic reticulum membrane], CDP-diacylglycerol-serine O-phosphatidyltransferase activity (EC 2.7.8.8)
Where:
  L-Ser = L-serine zwitterion
  CMP = cytidine 5'-monophosphate(2-)
  PS = 3-sn-phosphatidyl-L-serine
  Homologues of CDP-DAG-serine O-phosphatidyltransferase = any of orange1.1g014425m, orange1.1g018840m, orange1.1g018363m, orange1.1g021953m, orange1.1g018354m

(8) Decarboxylation of phosphatidylserine
PS [mitochondrial inner membrane] → PE [mitochondrial inner membrane] + CO2 [mitochondrial matrix]
Catalysed by: Phosphatidylserine decarboxylase [mitochondrial inner membrane], phosphatidylserine decarboxylase activity (EC 4.1.1.65)
Where:
  PE = phosphatidylethanolamine zwitterion
  Phosphatidylserine decarboxylase = any of Homologues of Phosphatidylserine decarboxylase
  Homologues of Phosphatidylserine decarboxylase = any of orange1.1g013143m, orange1.1g024609m

(9) DHAP from G3P
G3P + NAD(P)+ → DHAP + H+ + NAD(P)H
Takes place in: cytosol
Catalysed by: Homologues of Glycerol-3-phosphate dehydrogenase, glycerol-3-phosphate dehydrogenase [NAD(P)+] activity (EC 1.1.1.94)

(10) Synthesis of phosphatidic acid
1-acyl-sn-glycerol-3-phosphate [chloroplast envelope] + acyl-CoA [chloroplast stroma] → PA [chloroplast envelope] + CoA-SH [chloroplast stroma]
Catalysed by: Homologues of 1-acylglycerol-3-phosphate acyltransferase [chloroplast envelope], 1-acylglycerol-3-phosphate O-acyltransferase activity (EC 2.3.1.51)

Genes (36): orange1.1g007303m, orange1.1g008313m, orange1.1g008959m, orange1.1g012596m, orange1.1g012720m, orange1.1g013143m, orange1.1g014425m, orange1.1g014700m, orange1.1g014739m, orange1.1g014757m, orange1.1g014790m, orange1.1g014818m, orange1.1g015462m, orange1.1g015714m, orange1.1g016254m, orange1.1g017205m, orange1.1g018354m, orange1.1g018363m, orange1.1g018840m, orange1.1g018977m, orange1.1g019084m, orange1.1g021288m, orange1.1g021644m, orange1.1g021671m, orange1.1g021953m, orange1.1g021971m, orange1.1g023310m, orange1.1g024169m, orange1.1g024609m, orange1.1g024829m, orange1.1g027981m, orange1.1g028087m, orange1.1g028090m, orange1.1g028105m, orange1.1g028832m, orange1.1g037958m

Name of the pathway: Phospholipid biosynthesis I
Plant Reactome R-CSI-1119402; GO: phospholipid biosynthetic process (GO:0008654)

Part of: Fatty acid and lipid metabolism